# Lipid metabolism > glycerolipid biosynthesis > phosphatidylglycerol > phosphatidylglycerophosphate phosphatase (PGPP)

Organism: Panicum hallii
Source: MapMan bin assignment (PLAZA 5.0)

Genes assigned to this bin (1):
- Pahal.5G126100

Identifier: 5.2.7.3
Parent bin: Lipid metabolism > glycerolipid biosynthesis > phosphatidylglycerol
